L-isoleucine biosynthesis in candidate division MSBL1 archaeon SCGC-AAA382A03

Class: Amino-acid biosynthesis. Proteins placed by automatic annotation (unreviewed entries).

Sub-pathway: L-isoleucine from 2-oxobutanoate
Step 3 of 4: dihydroxy-acid dehydratase (EC 4.2.1.9). Genes: AKJ49_00185 (A0A133VH37)
  (2R)-2,3-dihydroxy-3-methylbutanoate = 3-methyl-2-oxobutanoate + H2O [RHEA:24809]
